A KEGG organism pathway
Organism: Legionella lansingensis (Prokaryotes > Bacteria > other Gammaproteobacteria > Legionella)
The steps and any description are KEGG's general ones. This genome's genes are matched to them by orthology.

## Reaction sequence 1 (genes listed for only part of it)
1) 5-(2-Hydroxyethyl)-4-methylthiazole => 4-Methyl-5-(2-phosphooxyethyl)thiazole. Reaction R04448. No gene is listed for this step.
2) New starting compound: 4-Amino-5-hydroxymethyl-2-methylpyrimidine => 4-Amino-2-methyl-5-(phosphooxymethyl)pyrimidine. ATP + 4-Amino-5-hydroxymethyl-2-methylpyrimidine <=> ADP + 4-Amino-2-methyl-5-(phosphooxymethyl)pyrimidine (R03471, EC 2.7.1.49). Catalysed by hydroxymethylpyrimidine kinase / phosphomethylpyrimidine kinase / thiamine-phosphate diphosphorylase: thiE (44548918_01835).
3) 4-Amino-2-methyl-5-(phosphooxymethyl)pyrimidine => 4-Amino-5-hydroxymethyl-2-methylpyrimidine diphosphate. ATP + 4-Amino-2-methyl-5-(phosphooxymethyl)pyrimidine <=> ADP + 4-Amino-5-hydroxymethyl-2-methylpyrimidine diphosphate (R04509, EC 2.7.4.7). Catalysed by hydroxymethylpyrimidine kinase / phosphomethylpyrimidine kinase / thiamine-phosphate diphosphorylase: thiE.
4) 4-Amino-5-hydroxymethyl-2-methylpyrimidine diphosphate + 4-Methyl-5-(2-phosphooxyethyl)thiazole => Thiamin monophosphate. 4-Amino-5-hydroxymethyl-2-methylpyrimidine diphosphate + 4-Methyl-5-(2-phosphooxyethyl)thiazole <=> Diphosphate + Thiamin monophosphate (R03223, EC 2.5.1.3). Catalysed by hydroxymethylpyrimidine kinase / phosphomethylpyrimidine kinase / thiamine-phosphate diphosphorylase: thiE.

## Further reactions
  1-Deoxy-D-xylulose 5-phosphate + Iminoglycine + Thiocarboxy-[sulfur-carrier protein] => 2-[(2R,5Z)-2-Carboxy-4-methylthiazol-5(2H)-ylidene]ethyl phosphate. 1-Deoxy-D-xylulose 5-phosphate + Iminoglycine + Thiocarboxy-[sulfur-carrier protein] <=> 2-[(2R,5Z)-2-Carboxy-4-methylthiazol-5(2H)-ylidene]ethyl phosphate + Sulfur-carrier protein + 2 H2O (R10247, EC 2.8.1.10). Catalysed by thiazole synthase: thiG (44548918_01834).
  4-Amino-5-hydroxymethyl-2-methylpyrimidine diphosphate + 2-(2-Carboxy-4-methylthiazol-5-yl)ethyl phosphate => Thiamin monophosphate. 4-Amino-5-hydroxymethyl-2-methylpyrimidine diphosphate + 2-(2-Carboxy-4-methylthiazol-5-yl)ethyl phosphate <=> Thiamin monophosphate + Diphosphate + CO2 (R10712, EC 2.5.1.3). Catalysed by hydroxymethylpyrimidine kinase / phosphomethylpyrimidine kinase / thiamine-phosphate diphosphorylase: thiE.
  Thiamin monophosphate => Thiamin diphosphate. ATP + Thiamin monophosphate <=> ADP + Thiamin diphosphate (R00617, EC 2.7.4.16). Catalysed by thiamine-monophosphate kinase: thiL (44548918_02079).
  Glycine => Iminoglycine. Glycine + Oxygen <=> Iminoglycine + Hydrogen peroxide (R07463, EC 1.4.3.19). Catalysed by glycine oxidase: thiO_2 (44548918_01832).
  Thiamin monophosphate => Thiamine. Thiamin monophosphate + H2O <=> Thiamine + Orthophosphate (R02135, EC 3.1.3.100). Catalysed by ribosome biogenesis GTPase / thiamine phosphate phosphatase: rsgA (44548918_02328).
  Pyridoxal phosphate => 4-Amino-2-methyl-5-(phosphooxymethyl)pyrimidine. Pyridoxal phosphate + L-Histidine <=> 4-Amino-2-methyl-5-(phosphooxymethyl)pyrimidine (R10686). Catalysed by pyrimidine precursor biosynthesis enzyme: thi (44548918_01831).
  Thiamin diphosphate => Thiamin monophosphate. Thiamin diphosphate + H2O <=> Thiamin monophosphate + Orthophosphate (R00615, EC 3.6.1.-). Catalysed by ribosome biogenesis GTPase / thiamine phosphate phosphatase: rsgA.
  Thiamin diphosphate => Thiamin triphosphate. Thiamin diphosphate + ADP <=> Thiamin triphosphate + AMP (R11319, EC 2.7.4.3). Catalysed by adenylate kinase: adk (44548918_01038).
  [Enzyme]-cysteine + L-Cysteine => [Enzyme]-S-sulfanylcysteine. [Enzyme]-cysteine + L-Cysteine <=> [Enzyme]-S-sulfanylcysteine + L-Alanine (R07460, EC 2.8.1.7). Catalysed by cysteine desulfurase: iscS (44548918_00802).

The pathway described above: Thiamine metabolism - Legionella lansingensis
KEGG pathway llg00730
Class: Metabolism > Metabolism of cofactors and vitamins
